Staphyloxanthin biosynthesis in Hydrococcus rivularis NIES-593

Class: Carotenoid biosynthesis. Proteins placed by automatic annotation (unreviewed entries).

Other members. Genes: NIES593_08750 (A0A1U7HJL1)
